# Lipid metabolism > fatty acid biosynthesis > endoplasmic reticulum-localized fatty acid elongase (FAE) system > very long chain fatty acid elongation

Organism: Utricularia gibba
Source: MapMan bin assignment (PLAZA 5.0)

Lipid metabolism > fatty acid biosynthesis > endoplasmic reticulum-localized fatty acid elongase (FAE) system > very long chain fatty acid elongation > catalytic protein (CER2) (2):
unitig_8.g5000 unitig_21.g20614

Identifier: 5.1.6.2
Parent bin: Lipid metabolism > fatty acid biosynthesis > endoplasmic reticulum-localized fatty acid elongase (FAE) system
Child terms with annotated genes: Lipid metabolism > fatty acid biosynthesis > endoplasmic reticulum-localized fatty acid elongase (FAE) system > very long chain fatty acid elongation > catalytic protein (CER2) (2)
